Glycolysis in Cribrihabitans marinus

Class: Carbohydrate degradation. Proteins placed by automatic annotation (unreviewed entries).

Sub-pathway: D-glyceraldehyde 3-phosphate and glycerone phosphate from D-glucose
Step 2 of 4: glucose-6-phosphate isomerase (EC 5.3.1.9). Genes: pgi (SAMN05444007_103295, A0A1H6W007)
  alpha-D-glucose 6-phosphate = beta-D-fructose 6-phosphate [RHEA:11816]

Sub-pathway: D-glyceraldehyde 3-phosphate from glycerone phosphate
Step 1 of 1: triose-phosphate isomerase (EC 5.3.1.1). Genes: tpiA (SAMN05444007_101358, A0A1H6RC16)
  D-glyceraldehyde 3-phosphate = dihydroxyacetone phosphate [RHEA:18585]

Sub-pathway: pyruvate from D-glyceraldehyde 3-phosphate
Step 2 of 5: phosphoglycerate kinase (EC 2.7.2.3). Genes: pgk (SAMN05444007_103158, A0A1H6VD28)
  (2R)-3-phosphoglycerate + ATP = (2R)-3-phospho-glyceroyl phosphate + ADP [RHEA:14801]
Step 3 of 5: phosphoglycerate mutase (2,3-diphosphoglycerate-dependent) (EC 5.4.2.11); phosphoglycerate mutase (2,3-diphosphoglycerate-independent) (EC 5.4.2.12). Genes: gpmI (SAMN05444007_10584, A0A1H6ZB99)
  (2R)-2-phosphoglycerate = (2R)-3-phosphoglycerate [RHEA:15901]
Step 4 of 5: phosphopyruvate hydratase (EC 4.2.1.11). Genes: eno (SAMN05444007_101248, A0A1H6QUS3), eno (SAMN05444007_12017, A0A1H7E3G3)
  (2R)-2-phosphoglycerate = phosphoenolpyruvate + H2O [RHEA:10164]
Step 5 of 5: pyruvate kinase (EC 2.7.1.40). Genes: SAMN05444007_10925 (A0A1H7D488), SAMN05444007_12016 (A0A1H7E6E0)
  pyruvate + ATP = phosphoenolpyruvate + ADP + H(+) [RHEA:18157]

Not placed at a step:
Other members. Genes: SAMN05444007_101143 (A0A1H6QV07)
